Phytohormone action > brassinosteroid > perception and signal transduction
Allium sativum, MapMan bin assignment (PLAZA 5.0)

Identifier: 11.3.2
Parent bin: Phytohormone action > brassinosteroid
Child terms with annotated genes: Phytohormone action > brassinosteroid > perception and signal transduction > receptor complex (16); Phytohormone action > brassinosteroid > perception and signal transduction > protein phosphatase (BSU/BSL) (3); Phytohormone action > brassinosteroid > perception and signal transduction > protein kinase (BIN2) (2); Phytohormone action > brassinosteroid > perception and signal transduction > transcription factor (BES/BZR) (4); Phytohormone action > brassinosteroid > perception and signal transduction > scaffold protein (TTL) (2)

Phytohormone action > brassinosteroid > perception and signal transduction > receptor complex (16):
- Asa0G00093
- Asa1G00720
- Asa1G03091
- Asa1G03274
- Asa2G04766
- Asa2G05409
- Asa2G07054
- Asa3G02479
- Asa3G04519
- Asa4G00368
- Asa4G00614
- Asa4G00615
- Asa4G01781
- Asa5G04307
- Asa5G05911
- Asa8G00421

Phytohormone action > brassinosteroid > perception and signal transduction > protein phosphatase (BSU/BSL) (3):
Asa1G01399, Asa1G02188, Asa6G06663

Phytohormone action > brassinosteroid > perception and signal transduction > protein kinase (BIN2) (2):
Asa2G03658 Asa7G01057

Phytohormone action > brassinosteroid > perception and signal transduction > transcription factor (BES/BZR) (4):
- Asa1G04156
- Asa2G01763
- Asa6G01768
- Asa7G01255

Phytohormone action > brassinosteroid > perception and signal transduction > scaffold protein (TTL) (2):
Asa0G01438, Asa5G00123
